A KEGG organism pathway
Organism: Trypanosoma brucei brucei (Eukaryotes > Protists > Euglenozoa > Kinetoplasts)
Genes are placed on KEGG's reference pathway by orthology. The organism may not use every step.

Interactions and regulation (reference wiring, genes placed by orthology)
Tb09.211.4610 [YKT6] activates Tb927.8.3470 [VTI1].
Tb11.03.0965 [BET1]/Tb927.3.3720 [BET1] activates the complex of Tb10.61.1380 [SEC22]/Tb10.389.1260 [SEC22] + Tb10.61.0870 [GOSR2] + Tb10.61.2610 [STX5].

Genes
Tb10.6k15.0330: hypothetical protein, conserved [K08486]
Tb11.12.0013: target SNARE, putative [K08486]
Tb09.211.3920: syntaxin, putative [K08489]
Tb10.389.1800: syntaxin, putative [K08489]
Tb10.61.2610: syntaxin 5 [K08490]
Tb927.8.3470: hypothetical protein, conserved [K08493]
Tb11.01.2030: golgi SNARE-like protein [K08495]
Tb10.61.0870: SNARE protein, putative [K08496]
Tb10.70.5385: hypothetical protein, conserved [K08499]
Tb11.03.0965: hypothetical protein, conserved [K08504]
Tb927.3.3720: Golgi vesicular membrane trafficking protein, putative [K08504]
Tb09.160.2420: syntaxin, putative [K08506]
Tb10.61.1980: syntaxin, putative [K08506]
Tb10.70.6010: syntaxin, putative [K08506]
Tb10.70.7410: vesicle-associated membrane protein, putative [K08515]
Tb927.2.5120: vesicle-associated membrane protein, putative [K08515]
Tb927.5.3560: vesicle-associated membrane protein, putative [K08515]
Tb09.211.4610: vesicle-associated membrane protein, putative [K08516]
Tb10.61.1380: synaptobrevin-type vesicle transport protein, putative [K08517]
Tb10.389.1260: hypothetical protein, conserved [K08517]

This pathway is SNARE interactions in vesicular transport - Trypanosoma brucei brucei.
KEGG pathway tbr04130
Class: Genetic Information Processing > Folding, sorting and degradation
